Phagosome - Gavialis gangeticus (Gharial)
KEGG pathway ggn04145
Organism: Gavialis gangeticus (Gharial) (Eukaryotes > Animals > Reptiles > Crocodylia)
Derived from the reference map by orthology, which does not show that the pathway is active here.
Class: Cellular Processes > Transport and catabolism

Phagocytosis is the process of taking in relatively large particles by a cell, and is a central mechanism in the tissue remodeling, inflammation, and defense against infectious agents. A phagosome is formed when the specific receptors on the phagocyte surface recognize ligands on the particle surface. After formation, nascent phagosomes progressively acquire digestive characteristics. This maturation of phagosomes involves regulated interaction with the other membrane organelles, including recycling endosomes, late endosomes and lysosomes. The fusion of phagosomes and lysosomes releases toxic products that kill most bacteria and degrade them into fragments. However, some bacteria have strategies to escape the bactericidal mechanisms associated with phagocytosis and survive within host phagocytes.

[Interactions and regulation (reference wiring, genes placed by orthology)]
- The complex of EEA1 + RAB5A/RAB5C binds PIK3C3.

[Genes]
- SYK (109297513): tyrosine-protein kinase SYK isoform X1 [K05855; EC 2.7.10.2]
- VAMP3 (109293581): vesicle-associated membrane protein 3 [K13505]
- STX12 (109293963): syntaxin-12 [K13813]
- STX7 (109299763): syntaxin-7 isoform X1 [K08488]
- 109288440: actin, cytoplasmic 2-like [K05692]
- 109288742: actin, cytoplasmic type 5 [K05692]
- 109294560: actin, cytoplasmic 1 [K05692]
- ACTG1 (109296379): actin, cytoplasmic 2 [K05692]
- ACTBL2 (109297800): beta-actin-like protein 2 [K05692]
- DNM3 (109287023): dynamin-3 isoform X1 [K01528; EC 3.6.5.5]
- DNM1 (109292918): dynamin-1 isoform X1 [K01528; EC 3.6.5.5]
- STX18 (109303874): syntaxin-18 [K08492]
- SEC22B (109287051): vesicle-trafficking protein SEC22b isoform X1 [K08517]
- 109303386: DLA class II histocompatibility antigen, DR-1 beta chain-like [K06752]
- PIK3CA (109288005): phosphatidylinositol 4,5-bisphosphate 3-kinase catalytic subunit alpha isoform [K00922; EC 2.7.1.153]
- PIK3CB (109288217): phosphatidylinositol 4,5-bisphosphate 3-kinase catalytic subunit beta isoform isoform X1 [K00922; EC 2.7.1.153]
- PIK3CD (109293698): phosphatidylinositol 4,5-bisphosphate 3-kinase catalytic subunit delta isoform isoform X1 [K00922; EC 2.7.1.153]
- PIK3R3 (109286709): phosphatidylinositol 3-kinase regulatory subunit gamma isoform X1 [K02649]
- PIK3R2 (109294997): phosphatidylinositol 3-kinase regulatory subunit beta [K02649]
- PIK3R1 (109297752): phosphatidylinositol 3-kinase regulatory subunit alpha isoform X1 [K02649]
- GAPVD1 (109293093): GTPase-activating protein and VPS9 domain-containing protein 1 isoform X1 [K27566]
- RABGEF1 (109293433): rab5 GDP/GTP exchange factor isoform X1 [K20131]
- RAB5A (109291670): ras-related protein Rab-5A [K07887]
- RAB5C (109289836): ras-related protein Rab-5C [K07889]
- EEA1 (109296382): early endosome antigen 1 [K12478]
- PIK3C3 (109297987): phosphatidylinositol 3-kinase catalytic subunit type 3 isoform X1 [K00914; EC 2.7.1.137]
- ATP6V1A (109304391): V-type proton ATPase catalytic subunit [K02145; EC 7.1.2.2]
- ATP6V1B2 (109295470): V-type proton ATPase subunit B, brain isoform [K02147]
- ATP6V1C2 (109300161): V-type proton ATPase subunit [K02148]
